Valine, leucine, and isoleucine metabolism in Alistipes ihumii AP11
Subsystem of AGORA2 Alistipes ihumii AP11, a genome-scale metabolic model of Alistipes ihumii AP11, version 2.01. It holds 20 reactions and 10 genes.

1. (R)-2,3-Dihydroxy-3-methylpentanoate:NADP+ oxidoreductase (23DHMPO), EC 1.1.1.86
   (R)-2,3-Dihydroxy-3-methylpentanoate + NADP+ ⇌ (R)-3-Hydroxy-3-methyl-2-oxopentanoate + H+ + NADPH  (cytosol)
   Genes: BN352_RS08755

2. (S)-2-Aceto-2-hydroxybutanoate isomerase (2AHBUTI), EC 1.1.1.86, 5.4.99.3
   (S)-2-Aceto-2-hydroxybutanoate ⇌ (R)-3-Hydroxy-3-methyl-2-oxopentanoate  (cytosol)
   Genes: BN352_RS08755

3. dihydroxy-acid dehydratase (2,3-dihydroxy-3-methylbutanoate) (DHAD1), EC 4.2.1.9
   (R)-2,3-Dihydroxy-3-methylbutanoate → 3-methyl-2-oxobutanoate + H2O  (cytosol)
   Genes: BN352_RS08740

4. 3-methyl-2-oxobutanoate synthase (3MOBS), EC 2.3.3.13, 4.1.3.12
   3-Carboxy-3-hydroxy-4-methylpentanoate + CoA + H+ ⇌ 3-methyl-2-oxobutanoate + Acetyl-CoA + H2O  (cytosol)
   Genes: BN352_RS01065

5. Valine Transaminase (VALTA), EC 2.6.1.42, 2.6.1.6
   2-Oxoglutarate + L-valine ⇌ 3-methyl-2-oxobutanoate + L-glutamate  (cytosol)
   Genes: BN352_RS07640

6. Isoleucine Transaminase (ILETA), EC 2.6.1.42
   2-Oxoglutarate + L-isoleucine ⇌ 3-methyl-2-oxopentanoate + L-glutamate  (cytosol)
   Genes: BN352_RS07640

7. 2-oxoisovalerate dehydrogenase (acylating; 3-methyl-2-oxopentanoate) (OIVD3), EC 1.2.1.25
   3-methyl-2-oxopentanoate + CoA + NAD+ → 2-methylbutanoyl-CoA(4-) + CO2 + NADH  (cytosol)

8. Leucine Transaminase (LEUTA), EC 2.6.1.42, 2.6.1.6, 2.6.1.67
   2-Oxoglutarate + L-leucine ⇌ 4-methyl-2-oxopentanoate + L-glutamate  (cytosol)
   Genes: BN352_RS07640

9. 2-oxoisovalerate dehydrogenase (acylating; 4-methyl-2-oxopentaoate) (OIVD1r), EC 1.2.1.25
   4-methyl-2-oxopentanoate + CoA + NAD+ ⇌ CO2 + Isovaleryl-CoA + NADH  (cytosol)

10. Dihydroxy-acid dehydratase (2,3-dihydroxy-3-methylpentanoate) (DHAD2), EC 4.2.1.9
   (R)-2,3-Dihydroxy-3-methylpentanoate → 3-methyl-2-oxopentanoate + H2O  (cytosol)
   Genes: BN352_RS08740

11. 3-isopropylmalate dehydrogenase (EC 1.1.1.85) (IPMDr)
   3-Carboxy-2-hydroxy-4-methylpentanoate + NAD+ ⇌ 3-Carboxy-4-methyl-2-oxopentanoate + H+ + NADH  (cytosol)
   Genes: BN352_RS08670

12. 3-isopropylmalate dehydratase (IPPMIa), EC 4.2.1.33
   3-Carboxy-2-hydroxy-4-methylpentanoate ⇌ 2-Isopropylmaleate + H2O  (cytosol)
   Genes: BN352_RS01075 or BN352_RS01070 or (BN352_RS01070 and BN352_RS01075)

13. 2-isopropylmalate hydratase (IPPMIb), EC 4.2.1.33
   2-Isopropylmaleate + H2O ⇌ 3-Carboxy-3-hydroxy-4-methylpentanoate  (cytosol)
   Genes: BN352_RS01075 or BN352_RS01070 or (BN352_RS01075 and BN352_RS01070)

14. ketol-acid reductoisomerase (2,3-dihydroxy-3-methylbutanoate) (KARA1), EC 1.1.1.86
   (R)-2,3-Dihydroxy-3-methylbutanoate + NADP+ ⇌ (S)-2-Acetolactate + H+ + NADPH  (cytosol)
   Genes: BN352_RS08755

15. 2-Acetolactate pyruvate-lyase (carboxylating) (ACLS_b), EC 2.2.1.6
   (S)-2-Acetolactate + Thiamine diphosphate ⇌ Hydroxy ethyl Thiamin diphosphate + Pyruvate  (cytosol)
   Genes: BN352_RS08745 and BN352_RS13025

16. (S)-2-Aceto-2-hydroxybutanoate pyruvate-lyase (carboxylating) (ACHBPL), EC 2.2.1.6
   2-Oxobutanoate + Hydroxy ethyl Thiamin diphosphate ⇌ (S)-2-Aceto-2-hydroxybutanoate + Thiamine diphosphate  (cytosol)
   Genes: BN352_RS13025 and BN352_RS08745

17. pyruvatethiamin diphosphate acetaldehydetransferase (ACLS_a), EC 2.2.1.6
   H+ + Pyruvate + Thiamine diphosphate → CO2 + Hydroxy ethyl Thiamin diphosphate  (cytosol)
   Genes: BN352_RS08745 and BN352_RS13025

18. (S)-2-Acetolactate isomerase (ALACI), EC 5.4.99.3, 1.1.1.86
   (S)-2-Acetolactate ⇌ 2-Oxo-3-hydroxyisovalerate  (cytosol)
   Genes: BN352_RS08755

19. ketol-acid reductoisomerase (2,3-dihydroxy-3-methylbutanoate) (KARA3), EC 1.1.1.86
   (R)-2,3-Dihydroxy-3-methylbutanoate + NADP+ ⇌ 2-Oxo-3-hydroxyisovalerate + H+ + NADPH  (cytosol)
   Genes: BN352_RS08755

20. Methylmalonyl Coenzyme A Decarboxylase (MMCD), EC 4.1.1.9
   H+ + (S)-methylmalonyl-CoA(5-) → CO2 + Propanoyl-CoA  (cytosol)
   Genes: BN352_RS05675